One subsystem of Path2Models BMID000000142031, a genome-scale metabolic model of Mycobacterium canettii (strain CIPT 140010059): 6 reactions and 16 genes.
The model assigns no subsystems; reactions are grouped by the KEGG pathway of their KEGG reaction, so a group may be only a fragment of its pathway. Arrows are two-way because the pipeline did not curate directions.

1. UDP-N-acetylmuramoyl-L-alanine:D-glutamate ligase(ADP-forming), EC 6.3.2.9
   H(+) + ADP + phosphate + UDP-N-acetylmuramoyl-L-alanyl-D-glutamate(4-) ⇌ UDP-N-acetylmuramoyl-L-alaninate(3-) + ATP + D-glutamate  (intracellular)
   Genes: murD [MCAN_21791] or MetaCyc_GJCJ_2195_MONOMER

2. glutamate racemase, EC 5.1.1.3
   L-glutamate ⇌ D-glutamate  (intracellular)
   Genes: murI [MCAN_13561] or MetaCyc_GJCJ_1368_MONOMER

3. UDP-N-acetylmuramate:L-alanine ligase (ADP-forming), EC 6.3.2.8
   H(+) + UDP-N-acetylmuramoyl-L-alaninate(3-) + ADP + phosphate ⇌ ATP + L-alanine zwitterion + UDP-N-acetyl-alpha-D-muramate  (intracellular)
   Genes: murC [MCAN_21761] or MetaCyc_GJCJ_2192_MONOMER

4. L-Glutamine amidohydrolase, EC 1.4.1.13, 1.4.7.1, 3.5.1.2, 3.5.1.38, 4.3.3.6, 6.3.5.4, 6.3.5.5
   H2O + L-glutamine zwitterion ⇌ NH4(+) + L-glutamate  (intracellular)
   Genes: MCAN_RS09880 [MCAN_18931] or glnA [MCAN_22431] or MCAN_RS11755 [MCAN_22451] or MCAN_RS15155 [MCAN_28821] or MetaCyc_GJCJ_1412_MONOMER or MetaCyc_GJCJ_2239_MONOMER or MetaCyc_GJCJ_3919_MONOMER

5. L-glutamate:NAD+ oxidoreductase (deaminating), EC 1.4.1.2, 1.4.1.3, 1.4.1.4
   H2O + NAD(+) + L-glutamate ⇌ H(+) + NADH(2-) + NH4(+) + 2-oxoglutarate  (intracellular)
   Genes: MCAN_RS13200 [MCAN_25151] or MCAN_RS20405 [MCAN_38801] or gltB [MCAN_38811]

6. L-Glutamate:NADP+ oxidoreductase (deaminating), EC 1.4.1.13, 1.4.1.2, 1.4.1.3, 1.4.1.4
   H2O + NADP(+) + L-glutamate ⇌ H(+) + NH4(+) + 2-oxoglutarate + NADPH  (intracellular)
   Genes: MCAN_RS13200 [MCAN_25151] or MCAN_RS20405 [MCAN_38801] or gltB [MCAN_38811]

Subsystem: D-Glutamine and D-glutamate metabolism